Organism: Desulfurobacterium atlanticum. Proteins placed by automatic annotation (unreviewed entries).

Member: acyl phosphate:glycerol-3-phosphate acyltransferase (EC 2.3.1.275). Genes: plsY (SAMN06265340_10551, A0A238YVJ2)
  an acyl phosphate + sn-glycerol 3-phosphate = a 1-acyl-sn-glycero-3-phosphate + phosphate [RHEA:34075]
Member: phosphate acyltransferase (EC 2.3.1.274). Genes: plsX (SAMN06265340_10325, A0A238YC81)
  a fatty acyl-[ACP] + phosphate = an acyl phosphate + holo-[ACP] [RHEA:42292]

Pathway: phospholipid metabolism (lipid metabolism) in Desulfurobacterium atlanticum.
